A KEGG organism pathway
Organism: Deinococcus gobiensis (Prokaryotes > Bacteria > Deinococcota > Deinococcus)
Derived from the reference map by orthology, which does not show that the pathway is active here.

## Genes
  DGo_CA1659: Glycosyl transferase, family 4 [K02851; EC 2.7.8.33, 2.7.8.35]

Name of this pathway: Exopolysaccharide biosynthesis - Deinococcus gobiensis
KEGG pathway dgo00543
Class: Metabolism > Glycan biosynthesis and metabolism
